Pathway: Degradation of flavonoids - Pseudoduganella lutea
KEGG pathway plue00946
Organism: Pseudoduganella lutea (Prokaryotes > Bacteria > Betaproteobacteria > Pseudoduganella)
Projected from a reference pathway through KEGG orthologs, so not all of it need apply to this organism.
Only part of this genome's gene assignments is listed here.
Class: Metabolism > Biosynthesis of other secondary metabolites

Reactions:
* Naringenin <=> 5,7,8-Trihydroxy-2-(4-hydroxyphenyl)-2,3-dihydro-4H-chromen-4-one (R13074). Catalysed by naringenin degradation protein FdeE: EWM63_30515.
* 5,7,8-Trihydroxy-2-(4-hydroxyphenyl)-2,3-dihydro-4H-chromen-4-one <=> (2E,4E)-2,4-Dihydroxy-4-[6-(4-hydroxyphenyl)-2,4-dioxodihydro-2H-pyran-3(4H)-ylidene]but-2-enoate (R13075). Catalysed by naringenin degradation protein FdeH: EWM63_30510.
* Daidzin => Daidzein. Daidzin + H2O <=> Daidzein + beta-D-Glucose (R13051, EC 3.2.1.21). Catalysed by beta-glucosidase: EWM63_01685, EWM63_01940, EWM63_15465, EWM63_21145, EWM63_30720; beta-glucosidase: EWM63_03155, EWM63_18450.
* Genistin => Genistein. Genistin + H2O <=> Genistein + beta-D-Glucose (R13052, EC 3.2.1.21). Catalysed by beta-glucosidase: EWM63_01685, EWM63_01940, EWM63_15465, EWM63_21145, EWM63_30720; beta-glucosidase: EWM63_03155, EWM63_18450.
* Isoquercitrin => Quercetin. Isoquercitrin + H2O <=> Quercetin + beta-D-Glucose (R13065, EC 3.2.1.21). Catalysed by beta-glucosidase: EWM63_01685, EWM63_01940, EWM63_15465, EWM63_21145, EWM63_30720; beta-glucosidase: EWM63_03155, EWM63_18450.
* Naringenin 7-O-beta-D-glucoside => Naringenin. Naringenin 7-O-beta-D-glucoside + H2O <=> Naringenin + beta-D-Glucose (R13081, EC 3.2.1.21). Catalysed by beta-glucosidase: EWM63_01685, EWM63_01940, EWM63_15465, EWM63_21145, EWM63_30720; beta-glucosidase: EWM63_03155, EWM63_18450.
